Ubiquinone biosynthesis in Ruegeria arenilitoris

Class: Cofactor biosynthesis. Proteins placed by automatic annotation (unreviewed entries).

Member: 4-hydroxybenzoate polyprenyltransferase (EC 2.5.1.39). Genes: ubiA (RUA8715_02070, A0A238KFL2)
  all-trans-octaprenyl diphosphate + 4-hydroxybenzoate = 4-hydroxy-3-(all-trans-octaprenyl)benzoate + diphosphate [RHEA:27782]
Member: 2-methoxy-6-polyprenyl-1,4-benzoquinol methylase (EC 2.1.1.201); demethylmenaquinone methyltransferase (EC 2.1.1.163). Genes: ubiE_3 (RUA8715_02125, A0A238KGM2)
  a 2-methoxy-6-(all-trans-polyprenyl)benzene-1,4-diol + S-adenosyl-L-methionine = a 5-methoxy-2-methyl-3-(all-trans-polyprenyl)benzene-1,4-diol + S-adenosyl-L-homocysteine + H(+) [RHEA:28286]
  a 2-demethylmenaquinol + S-adenosyl-L-methionine = a menaquinol + S-adenosyl-L-homocysteine + H(+) [RHEA:42640]
Member: 3-demethylubiquinol 3-O-methyltransferase (EC 2.1.1.64); 2-polyprenyl-6-hydroxyphenol methylase (EC 2.1.1.222). Genes: ubiG_2 (RUA8715_02139, A0A238KGL7)
  a 3-demethylubiquinol + S-adenosyl-L-methionine = a ubiquinol + S-adenosyl-L-homocysteine + H(+) [RHEA:44380]
  a 3-(all-trans-polyprenyl)benzene-1,2-diol + S-adenosyl-L-methionine = a 2-methoxy-6-(all-trans-polyprenyl)phenol + S-adenosyl-L-homocysteine + H(+) [RHEA:31411]
Other members. Genes: yhbU_1 (RUA8715_00107, A0A238JR51), ubiV (RUA8715_00108, A0A238JRT5), ubiF (RUA8715_00996, A0A238JZV6), ubiB (RUA8715_02126, A0A238KII7), ubiI (RUA8715_02803, A0A238KUL4)
